A KEGG organism pathway
Organism: Paracoccus versutus (Prokaryotes > Bacteria > Alphaproteobacteria > Paracoccus)
Projected from a reference pathway through KEGG orthologs, so not all of it need apply to this organism.

## Reactions
* L-Tyrosine => L-Tyrosyl-tRNA(Tyr). ATP + L-Tyrosine + tRNA(Tyr) <=> AMP + Diphosphate + L-Tyrosyl-tRNA(Tyr) (R02918, EC 6.1.1.1). Catalysed by tyrosyl-tRNA synthetase: E3U25_04315.
* L-Alanine => L-Alanyl-tRNA. ATP + L-Alanine + tRNA(Ala) <=> AMP + Diphosphate + L-Alanyl-tRNA (R03038, EC 6.1.1.7). Catalysed by alanyl-tRNA synthetase: alaS (E3U25_22490).
* L-Arginine => L-Arginyl-tRNA(Arg). ATP + L-Arginine + tRNA(Arg) <=> AMP + Diphosphate + L-Arginyl-tRNA(Arg) (R03646, EC 6.1.1.19). Catalysed by arginyl-tRNA synthetase: E3U25_04595.
* L-Asparaginyl-tRNA(Asn) => L-Aspartyl-tRNA(Asn). L-Asparaginyl-tRNA(Asn) + L-Glutamate + Orthophosphate + ADP <=> L-Aspartyl-tRNA(Asn) + L-Glutamine + ATP + H2O (R04212, EC 6.3.5.6). Catalysed by aspartyl-tRNA(Asn)/glutamyl-tRNA(Gln) amidotransferase subunit A: E3U25_03015, E3U25_20735, gatA (E3U25_22245); aspartyl-tRNA(Asn)/glutamyl-tRNA(Gln) amidotransferase subunit B: gatB (E3U25_04250); aspartyl-tRNA(Asn)/glutamyl-tRNA(Gln) amidotransferase subunit C: gatC (E3U25_22240).
* L-Cysteine => L-Cysteinyl-tRNA(Cys). ATP + L-Cysteine + tRNA(Cys) <=> AMP + Diphosphate + L-Cysteinyl-tRNA(Cys) (R03650, EC 6.1.1.16). Catalysed by cysteinyl-tRNA synthetase: E3U25_06375.
* Glutaminyl-tRNA => L-Glutamyl-tRNA(Gln). Glutaminyl-tRNA + L-Glutamate + Orthophosphate + ADP <=> L-Glutamyl-tRNA(Gln) + L-Glutamine + ATP + H2O (R03905, EC 6.3.5.7). Catalysed by aspartyl-tRNA(Asn)/glutamyl-tRNA(Gln) amidotransferase subunit A: E3U25_03015, E3U25_20735, gatA; aspartyl-tRNA(Asn)/glutamyl-tRNA(Gln) amidotransferase subunit B: gatB; aspartyl-tRNA(Asn)/glutamyl-tRNA(Gln) amidotransferase subunit C: gatC.
* Glycine => Glycyl-tRNA(Gly). ATP + Glycine + tRNA(Gly) <=> AMP + Diphosphate + Glycyl-tRNA(Gly) (R03654, EC 6.1.1.14). Catalysed by glycyl-tRNA synthetase alpha chain: E3U25_22060; glycyl-tRNA synthetase beta chain: E3U25_22070.
* L-Histidine => L-Histidyl-tRNA(His). ATP + L-Histidine + tRNA(His) <=> AMP + Diphosphate + L-Histidyl-tRNA(His) (R03655, EC 6.1.1.21). Catalysed by histidyl-tRNA synthetase: E3U25_04300.
* L-Isoleucine => L-Isoleucyl-tRNA(Ile). ATP + L-Isoleucine + tRNA(Ile) <=> AMP + Diphosphate + L-Isoleucyl-tRNA(Ile) (R03656, EC 6.1.1.5). Catalysed by isoleucyl-tRNA synthetase: E3U25_15510.
* L-Leucine => L-Leucyl-tRNA. ATP + L-Leucine + tRNA(Leu) <=> AMP + Diphosphate + L-Leucyl-tRNA (R03657, EC 6.1.1.4). Catalysed by leucyl-tRNA synthetase: E3U25_20345.
* L-Lysine => L-Lysyl-tRNA. ATP + L-Lysine + tRNA(Lys) <=> AMP + Diphosphate + L-Lysyl-tRNA (R03658, EC 6.1.1.6). Catalysed by lysyl-tRNA synthetase, class I: E3U25_14695.
* L-Methionine => L-Methionyl-tRNA. ATP + L-Methionine + tRNA(Met) <=> AMP + Diphosphate + L-Methionyl-tRNA (R03659, EC 6.1.1.10). Catalysed by methionyl-tRNA synthetase: E3U25_15925.
* L-Methionyl-tRNA + 10-Formyltetrahydrofolate <=> Tetrahydrofolate + N-Formylmethionyl-tRNA (R03940, EC 2.1.2.9). Catalysed by methionyl-tRNA formyltransferase: E3U25_22690.
* L-Phenylalanine => L-Phenylalanyl-tRNA(Phe). ATP + L-Phenylalanine + tRNA(Phe) <=> AMP + Diphosphate + L-Phenylalanyl-tRNA(Phe) (R03660, EC 6.1.1.20). Catalysed by phenylalanyl-tRNA synthetase alpha chain: pheS (E3U25_17075); phenylalanyl-tRNA synthetase beta chain: E3U25_17060.
* L-Proline => L-Prolyl-tRNA(Pro). ATP + L-Proline + tRNA(Pro) <=> AMP + Diphosphate + L-Prolyl-tRNA(Pro) (R03661, EC 6.1.1.15). Catalysed by prolyl-tRNA synthetase: E3U25_05745.
* L-Serine => L-Seryl-tRNA(Ser). ATP + L-Serine + tRNA(Ser) <=> AMP + Diphosphate + L-Seryl-tRNA(Ser) (R03662, EC 6.1.1.11). Catalysed by seryl-tRNA synthetase: serS (E3U25_18055).
* L-Threonine => L-Threonyl-tRNA(Thr). ATP + L-Threonine + tRNA(Thr) <=> AMP + Diphosphate + L-Threonyl-tRNA(Thr) (R03663, EC 6.1.1.3). Catalysed by threonyl-tRNA synthetase: thrS (E3U25_15115).
* L-Tryptophan => L-Tryptophanyl-tRNA(Trp). ATP + L-Tryptophan + tRNA(Trp) <=> AMP + Diphosphate + L-Tryptophanyl-tRNA(Trp) (R03664, EC 6.1.1.2). Catalysed by tryptophanyl-tRNA synthetase: trpS (E3U25_06215).
* L-Valine => L-Valyl-tRNA(Val). ATP + L-Valine + tRNA(Val) <=> AMP + Diphosphate + L-Valyl-tRNA(Val) (R03665, EC 6.1.1.9). Catalysed by valyl-tRNA synthetase: E3U25_17605.
* L-Aspartate => L-Aspartyl-tRNA(Asp). tRNA(Asp) + L-Aspartate + ATP <=> L-Aspartyl-tRNA(Asp) + Diphosphate + AMP (R05577, EC 6.1.1.12). Catalysed by aspartyl-tRNA synthetase: aspS (E3U25_23140).
* L-Glutamate => L-Glutamyl-tRNA(Glu). tRNA(Glu) + L-Glutamate + ATP <=> L-Glutamyl-tRNA(Glu) + Diphosphate + AMP (R05578, EC 6.1.1.17). Catalysed by glutamyl-tRNA synthetase: E3U25_09015, E3U25_23535.
* L-Serine => L-Seryl-tRNA(Sec). ATP + L-Serine + tRNA(Sec) <=> AMP + Diphosphate + L-Seryl-tRNA(Sec) (R08218, EC 6.1.1.11). Catalysed by seryl-tRNA synthetase: serS.
* L-Seryl-tRNA(Sec) => L-Selenocysteinyl-tRNA(Sec). L-Seryl-tRNA(Sec) + Selenophosphoric acid <=> L-Selenocysteinyl-tRNA(Sec) + Orthophosphate (R08219, EC 2.9.1.1). Catalysed by L-seryl-tRNA(Ser) seleniumtransferase: selA (E3U25_08535).

## Other genes on the map
* E3U25_04335: tRNA-Asp [K14221]
* E3U25_10825: tRNA-Ile [K14227]

Name of this pathway: Aminoacyl-tRNA biosynthesis - Paracoccus versutus
KEGG pathway pver00970
Class: Genetic Information Processing > Translation
